A KEGG organism pathway
Organism: Geobacillus thermocatenulatus (Prokaryotes > Bacteria > Bacilli > Geobacillus)
The steps and any description are KEGG's general ones. This genome's genes are matched to them by orthology.

Reaction sequence 1 (genes listed for only part of it)
(1) Acetyl-CoA <=> Acetoacetyl-CoA. 2 Acetyl-CoA <=> CoA + Acetoacetyl-CoA (R00238, EC 2.3.1.9). Catalysed by acetyl-CoA C-acetyltransferase: GT3921_01980, GT3921_11140.
(2) Acetoacetyl-CoA + Acetyl-CoA => (S)-3-Hydroxy-3-methylglutaryl-CoA. Reaction R01978. No gene is listed for this step.
(3) (S)-3-Hydroxy-3-methylglutaryl-CoA => Acetoacetate + Acetyl-CoA. (S)-3-Hydroxy-3-methylglutaryl-CoA <=> Acetyl-CoA + Acetoacetate (R01360, EC 4.1.3.4). Catalysed by hydroxymethylglutaryl-CoA lyase: GT3921_11415.
(4) Acetoacetate <=> (R)-3-Hydroxybutanoate. (R)-3-Hydroxybutanoate + NAD+ <=> Acetoacetate + NADH + H+ (R01361, EC 1.1.1.30). Catalysed by 3-hydroxybutyrate dehydrogenase: GT3921_09635.
(5) From the product of step 3: Acetoacetate => Acetone. Reaction R01366. No gene is listed for this step.

Further reactions
Acetoacetate => Acetoacetyl-CoA. ATP + Acetoacetate + CoA <=> AMP + Diphosphate + Acetoacetyl-CoA (R01357, EC 6.2.1.16). Catalysed by acetoacetyl-CoA synthetase: GT3921_11975.
Succinate <=> Fumarate. Quinone + Succinate <=> Hydroquinone + Fumarate (R02164, EC 1.3.5.1). Catalysed by succinate dehydrogenase flavoprotein subunit: GT3921_06085; succinate dehydrogenase iron-sulfur subunit: GT3921_06090; succinate dehydrogenase cytochrome b subunit: GT3921_06080.
(R)-Malate <=> Pyruvate. (R)-Malate + NAD+ <=> Pyruvate + CO2 + NADH + H+ (R00215, EC 1.1.1.83). Catalysed by tartrate dehydrogenase/decarboxylase / D-malate dehydrogenase: GT3921_01740.
Pyruvate => (S)-2-Acetolactate. (S)-2-Acetolactate + CO2 <=> 2 Pyruvate (R00226, EC 2.2.1.6). Catalysed by acetolactate synthase I/II/III large subunit: GT3921_06140, GT3921_09255, GT3921_17340; acetolactate synthase I/III small subunit: GT3921_06145.
Pyruvate => Acetyl-CoA. 2 Reduced ferredoxin + Acetyl-CoA + CO2 + 2 H+ <=> 2 Oxidized ferredoxin + Pyruvate + CoA (R01196, EC 1.2.7.11). Catalysed by 2-oxoglutarate/2-oxoacid ferredoxin oxidoreductase subunit alpha: GT3921_13010; 2-oxoglutarate/2-oxoacid ferredoxin oxidoreductase subunit beta: GT3921_13005.
Butanal => Butanoyl-CoA. Butanal + CoA + NAD+ <=> Butanoyl-CoA + NADH + H+ (R01172, EC 1.2.1.10). Catalysed by acetaldehyde dehydrogenase (acetylating): GT3921_09505.
Butanoyl-CoA <=> Butanoylphosphate. Butanoyl-CoA + Orthophosphate <=> CoA + Butanoylphosphate (R01174, EC 2.3.1.19). Catalysed by phosphate butyryltransferase: GT3921_07565.
Butanoyl-CoA => Crotonoyl-CoA. Butanoyl-CoA + FAD <=> FADH2 + Crotonoyl-CoA (R01175, EC 1.3.8.1). Catalysed by butyryl-CoA dehydrogenase: GT3921_01995.
Butanoic acid <=> Butanoylphosphate. ATP + Butanoic acid <=> ADP + Butanoylphosphate (R01688, EC 2.7.2.7). Catalysed by butyrate kinase: GT3921_07575.
Crotonoyl-CoA <=> (S)-3-Hydroxybutanoyl-CoA. (S)-3-Hydroxybutanoyl-CoA <=> Crotonoyl-CoA + H2O (R03026, EC 4.2.1.150, 4.2.1.17). Catalysed by enoyl-CoA hydratase: GT3921_09380; short-chain-enoyl-CoA hydratase: GT3921_11410.
(S)-3-Hydroxybutanoyl-CoA <=> Acetoacetyl-CoA. (S)-3-Hydroxybutanoyl-CoA + NAD+ <=> Acetoacetyl-CoA + NADH + H+ (R01975, EC 1.1.1.35). Catalysed by 3-hydroxyacyl-CoA dehydrogenase: GT3921_04085.
(S)-3-Hydroxybutanoyl-CoA <=> Acetoacetyl-CoA. (S)-3-Hydroxybutanoyl-CoA + NADP+ <=> Acetoacetyl-CoA + NADPH + H+ (R01976, EC 1.1.1.157). Catalysed by 3-hydroxybutyryl-CoA dehydrogenase: GT3921_01985, GT3921_09395, GT3921_12925.
(R)-3-Hydroxybutanoyl-CoA <=> Crotonoyl-CoA. (R)-3-Hydroxybutanoyl-CoA <=> Crotonoyl-CoA + H2O (R03027, EC 4.2.1.55). Catalysed by 3-hydroxybutyryl-CoA dehydratase: GT3921_08980.

This pathway is Butanoate metabolism - Geobacillus thermocatenulatus.
KEGG pathway gtm00650
Class: Metabolism > Carbohydrate metabolism
